L-lysine biosynthesis via DAP pathway in Pannonibacter phragmitetus

Class: Amino-acid biosynthesis. Proteins placed by automatic annotation (unreviewed entries).

Sub-pathway: (S)-tetrahydrodipicolinate from L-aspartate
Step 1 of 4: aspartate kinase (EC 2.7.2.4). Genes: APZ00_08360 (A0A0U3Q3A2)
  L-aspartate + ATP = 4-phospho-L-aspartate + ADP [RHEA:23776]
Step 2 of 4: aspartate-semialdehyde dehydrogenase (EC 1.2.1.11). Genes: asd (APZ00_07835, A0A0U3PDN6)
  L-aspartate 4-semialdehyde + phosphate + NADP(+) = 4-phospho-L-aspartate + NADPH + H(+) [RHEA:24284]
Step 3 of 4: 4-hydroxy-tetrahydrodipicolinate synthase (EC 4.3.3.7). Genes: dapA (APZ00_22170, A0A0L0J7J9), dapA (APZ00_24455, A0A0U3EW07)
  L-aspartate 4-semialdehyde + pyruvate = (2S,4S)-4-hydroxy-2,3,4,5-tetrahydrodipicolinate + H2O + H(+) [RHEA:34171]
Step 4 of 4: 4-hydroxy-tetrahydrodipicolinate reductase (EC 1.17.1.8). Genes: dapB (APZ00_05010, A0A0U3NJN2)
  (S)-2,3,4,5-tetrahydrodipicolinate + NADP(+) + H2O = (2S,4S)-4-hydroxy-2,3,4,5-tetrahydrodipicolinate + NADPH + H(+) [RHEA:35331]
  (S)-2,3,4,5-tetrahydrodipicolinate + NAD(+) + H2O = (2S,4S)-4-hydroxy-2,3,4,5-tetrahydrodipicolinate + NADH + H(+) [RHEA:35323]

Sub-pathway: LL-2,6-diaminopimelate from (S)-tetrahydrodipicolinate (succinylase route)
Step 1 of 3: 2,3,4,5-tetrahydropyridine-2,6-dicarboxylate N-succinyltransferase (EC 2.3.1.117). Genes: dapD (APZ00_03145, A0A0U3N928)
  (S)-2,3,4,5-tetrahydrodipicolinate + succinyl-CoA + H2O = (S)-2-succinylamino-6-oxoheptanedioate + CoA [RHEA:17325]
Step 3 of 3: succinyl-diaminopimelate desuccinylase (EC 3.5.1.18). Genes: dapE (APZ00_03160, A0A0U3PBD6)
  N-succinyl-(2S,6S)-2,6-diaminopimelate + H2O = (2S,6S)-2,6-diaminopimelate + succinate [RHEA:22608]

Sub-pathway: DL-2,6-diaminopimelate from LL-2,6-diaminopimelate
Step 1 of 1: diaminopimelate epimerase (EC 5.1.1.7). Genes: dapF (APZ00_06965, A0A0U3P003)
  (2S,6S)-2,6-diaminopimelate = meso-2,6-diaminopimelate [RHEA:15393]

Sub-pathway: L-lysine from DL-2,6-diaminopimelate
Step 1 of 1: diaminopimelate decarboxylase (EC 4.1.1.20). Genes: lysA (APZ00_06785, A0A0U3N038)
  meso-2,6-diaminopimelate + H(+) = L-lysine + CO2 [RHEA:15101]
